MapMan bin: Photosynthesis > photophosphorylation > photosystem II > PS-II complex > oxygen-evolving center (OEC) extrinsic components > component OEC16/PsbQ
Species: Fragaria vesca
Database: MapMan bin assignment (PLAZA 5.0)
Identifier: 1.1.1.2.2.3
Parent bin: Photosynthesis > photophosphorylation > photosystem II > PS-II complex > oxygen-evolving center (OEC) extrinsic components

Genes assigned to this bin (1):
- FvH4_3g02920
